# Predicted complex IL2RA-SLC46A1
Organism: Homo sapiens
Complex Portal accession: CPX-21930

Components:
- IL2RA (Interleukin-2 receptor subunit alpha, UniProt P01589)
- SLC46A1 (Proton-coupled folate transporter, UniProt Q96NT5)

hu.MAP: huMAP3_12565.1
Evidence: machine learning method evidence used in automatic assertion (ECO:0008004)